EMBL GEMs Sulfitobacter brevis DSM 11443: Cysteine Metabolism
Organism: Sulfitobacter brevis DSM 11443
12 reactions and 19 genes.
The model file names no subsystems; reactions are grouped by the subsystem or pathway that their identifiers have in BiGG, VMH, KEGG or MetaCyc, so a group may be only a fragment of its pathway.

1. Alanyl aminopeptidase (cys-gly) (AMPTASECG), EC 3.4.13.18
   Cys-Gly + H2O -> L-Cysteine + Glycine  (cytosol)
   Genes: WP_093922397.1 or WP_093922755.1 or WP_093924282.1

2. Cysteine synthase  Thiosulfate (AHSERL4), EC 2.5.1.47, 2.5.1.49, 4.2.99.8
   O-Acetyl-L-serine + Reduced thioredoxin + Thiosulfate <-> Acetate + L-Cysteine + H+ + Sulfite + Oxidized thioredoxin  (cytosol)
   Genes: WP_093925379.1

3. Cysteine Desulfhydrase (CYSDS), EC 4.4.1.8
   L-Cysteine + H2O -> Hydrogen sulfide + Ammonium + Pyruvate  (cytosol)
   Genes: WP_093924105.1

4. Cysteine synthase (CYSS), EC 2.5.1.65
   O-Acetyl-L-serine + Hydrogen sulfide -> Acetate + L-Cysteine + H+  (cytosol)
   Genes: WP_093921811.1 or WP_093922293.1 or WP_093924071.1 or WP_093925379.1

5. Cysteine synthase (CYSS_2), EC 2.5.1.47, 2.5.1.65
   O-Acetyl-L-serine + Hydrogen sulfide -> Acetate + L-Cysteine  (cytosol)
   Genes: WP_093925379.1

6. Sulfate adenyltransferase (SADT2), EC 2.7.7.4
   ATP + GTP + H2O + Sulfate -> Adenosine 5'-phosphosulfate + GDP + Phosphate + Diphosphate  (cytosol)
   Genes: WP_093923048.1

7. Adenylyl-sulfate kinase (ADSK), EC 2.7.1.25
   Adenosine 5'-phosphosulfate + ATP -> ADP + H+ + 3'-Phosphoadenylyl sulfate  (cytosol)
   Genes: WP_093923959.1

8. Phosphoadenylyl-sulfate reductase (thioredoxin) (PAPSR), EC 1.8.4.8
   3'-Phosphoadenylyl sulfate + Reduced thioredoxin -> 2 H+ + Adenosine 3',5'-bisphosphate + Sulfite + Oxidized thioredoxin  (cytosol)
   Genes: WP_093922718.1 or WP_093923448.1 or WP_093923794.1

9. 3',5'-bisphosphate nucleotidase (BPNT), EC 3.1.3.7
   H2O + Adenosine 3',5'-bisphosphate -> AMP + Phosphate  (cytosol)
   Genes: WP_093922736.1 or WP_093923463.1 or WP_093924356.1

10. Phosphoadenylyl-sulfate reductase (glutaredoxin) (PAPSR2), EC 1.8.4.8
   Glutaredoxin (reduced) + 3'-Phosphoadenylyl sulfate -> Glutaredoxin (oxidized) + 2 H+ + Adenosine 3',5'-bisphosphate + Sulfite  (cytosol)
   Genes: WP_093923401.1

11. Serine O-acetyltransferase (SERAT), EC 2.3.1.30
   Acetyl-CoA + L-Serine <-> O-Acetyl-L-serine + CoA  (cytosol)
   Genes: WP_093923750.1

12. O-acetyl-L-serine sulfhydrylase (SLCYSS), EC 2.5.1.47
   O-Acetyl-L-serine + Thiosulfate -> Acetate + S-Sulfo-L-cysteine  (cytosol)
   Genes: WP_093924712.1 or WP_093925379.1

Genes: WP_093923959.1, WP_093925379.1, WP_093922397.1, WP_093922755.1, WP_093924282.1, WP_093922736.1, WP_093923463.1, WP_093924356.1, WP_093924105.1, WP_093921811.1, WP_093922293.1, WP_093924071.1, WP_093922718.1, WP_093923448.1, WP_093923794.1, WP_093923401.1, WP_093923048.1, WP_093923750.1, WP_093924712.1